# Protein biosynthesis > ribosome biogenesis > large ribosomal subunit (LSU) > LSU proteome > component RPL36

Organism: Spirodela polyrhiza
Source: MapMan bin assignment (PLAZA 5.0)

Genes assigned to this bin (3):
- Spipo15G0044000
- Spipo23G0020000
- Spipo2G0025300

Identifier: 17.1.2.1.37
Parent bin: Protein biosynthesis > ribosome biogenesis > large ribosomal subunit (LSU) > LSU proteome
